A KEGG organism pathway
Organism: Epilithonimonas zeae (Prokaryotes > Bacteria > Bacteroidota > Epilithonimonas)
Derived from the reference map by orthology, which does not show that the pathway is active here.

Reaction sequence 1
Step 1: L-Aspartate => Iminoaspartate. L-Aspartate + Oxygen <=> Iminoaspartate + Hydrogen peroxide (R00481, EC 1.4.3.16). Catalysed by L-aspartate oxidase: nadB (KI430_13675).
Step 2: Iminoaspartate => Quinolinate. Quinolinate + 2 H2O + Orthophosphate <=> Iminoaspartate + Glycerone phosphate (R04292, EC 2.5.1.72). Catalysed by quinolinate synthase: nadA (KI430_10100).
Step 3: Quinolinate => Nicotinate D-ribonucleotide. Nicotinate D-ribonucleotide + Diphosphate + CO2 <=> Quinolinate + 5-Phospho-alpha-D-ribose 1-diphosphate (R03348, EC 2.4.2.19). Catalysed by nicotinate-nucleotide pyrophosphorylase (carboxylating): nadC (KI430_13665).
Step 4: Nicotinate D-ribonucleotide <=> Deamino-NAD+. ATP + Nicotinate D-ribonucleotide <=> Diphosphate + Deamino-NAD+ (R03005, EC 2.7.7.18). Catalysed by nicotinate-nucleotide adenylyltransferase: KI430_11580.
Step 5: Deamino-NAD+ => NAD+. ATP + Deamino-NAD+ + Ammonia <=> AMP + Diphosphate + NAD+ (R00189, EC 6.3.1.5). Catalysed by NAD+ synthase: nadE (KI430_06920).

Further reactions
  Succinate semialdehyde => Succinate. Succinate semialdehyde + NAD+ + H2O <=> Succinate + NADH + H+ (R00713, EC 1.2.1.16). Catalysed by succinate-semialdehyde dehydrogenase / glutarate-semialdehyde dehydrogenase: KI430_16840.
  Succinate semialdehyde => Succinate. Succinate semialdehyde + NADP+ + H2O <=> Succinate + NADPH + H+ (R00714, EC 1.2.1.16, 1.2.1.79). Catalysed by succinate-semialdehyde dehydrogenase / glutarate-semialdehyde dehydrogenase: KI430_16840.
  Nicotinate D-ribonucleotide <=> Nicotinate. Nicotinate D-ribonucleotide + Diphosphate + ADP + Orthophosphate <=> Nicotinate + 5-Phospho-alpha-D-ribose 1-diphosphate + ATP + H2O + H+ (R01724, EC 6.3.4.21). Catalysed by nicotinate phosphoribosyltransferase: pncB (KI430_15080).
  Nicotinate D-ribonucleotide => Nicotinate D-ribonucleoside. Nicotinate D-ribonucleotide + H2O <=> Nicotinate D-ribonucleoside + Orthophosphate (R03346, EC 3.1.3.5). Catalysed by 5'-nucleotidase: KI430_15315; 5'/3'-nucleotidase: surE (KI430_13335).
  Nicotinate D-ribonucleoside <=> Nicotinate. Nicotinate D-ribonucleoside + Orthophosphate <=> Nicotinate + alpha-D-Ribose 1-phosphate + H+ (R02295, EC 2.4.2.1). Catalysed by purine-nucleoside phosphorylase: KI430_10130; purine-nucleoside phosphorylase: deoD (KI430_10525).
  Nicotinamide => Nicotinate. Nicotinamide + H2O <=> Nicotinate + Ammonia (R01268, EC 3.5.1.19). Catalysed by nicotinamidase/pyrazinamidase: pncA (KI430_04360).
  Nicotinamide D-ribonucleotide <=> NAD+. ATP + Nicotinamide D-ribonucleotide <=> Diphosphate + NAD+ (R00137, EC 2.7.7.18). Catalysed by nicotinate-nucleotide adenylyltransferase: KI430_11580.
  NAD+ => NADP+. ATP + NAD+ <=> ADP + NADP+ (R00104, EC 2.7.1.23). Catalysed by NAD+ kinase: KI430_13395.
  NAD+ => Nicotinamide. NAD+ + Histone N6-acetyl-L-lysine + H2O <=> Nicotinamide + Histone-L-lysine + O-Acetyl-ADP-ribose + H+ (R10633, EC 2.3.1.286). Catalysed by NAD-dependent protein deacetylase/lipoamidase: KI430_06445.
  NAD+ => Nicotinamide. NAD+ + Protein N6-acetyl-L-lysine + H2O <=> Nicotinamide + Protein lysine + O-Acetyl-ADP-ribose + H+ (R10634, EC 2.3.1.286). Catalysed by NAD-dependent protein deacetylase/lipoamidase: KI430_06445.
  Nicotinamide D-ribonucleotide => Nicotinate D-ribonucleotide. Nicotinamide D-ribonucleotide + H2O <=> Nicotinate D-ribonucleotide + Ammonia (R02322, EC 3.5.1.42). Catalysed by nicotinamide-nucleotide amidase: KI430_02930.
  Nicotinamide D-ribonucleotide => Nicotinamide-beta-riboside. Nicotinamide D-ribonucleotide + H2O <=> Nicotinamide-beta-riboside + Orthophosphate (R02323, EC 3.1.3.5). Catalysed by 5'-nucleotidase: KI430_15315; 5'/3'-nucleotidase: surE.
  Nicotinamide-beta-riboside <=> Nicotinamide. Nicotinamide-beta-riboside + Orthophosphate <=> Nicotinamide + alpha-D-Ribose 1-phosphate (R02294, EC 2.4.2.1). Catalysed by purine-nucleoside phosphorylase: KI430_10130; purine-nucleoside phosphorylase: deoD.

This pathway is Nicotinate and nicotinamide metabolism - Epilithonimonas zeae.
KEGG pathway eze00760
Class: Metabolism > Metabolism of cofactors and vitamins

Modules complete in this genome
  NAD biosynthesis, aspartate => quinolinate => NAD (M00115)
